Urate degradation in Hesseltinella vesiculosa

Class: Purine metabolism. Proteins placed by automatic annotation (unreviewed entries).

Sub-pathway: (S)-allantoin from urate
Step 1 of 3: factor independent urate hydroxylase (EC 1.7.3.3). Genes: DM01DRAFT_1217984 (A0A1X2GNR3)
  urate + O2 + H2O = 5-hydroxyisourate + H2O2 [RHEA:21368]
